PlantSEED subsystem: Tryptophan metabolism

Organism: Oryza glaberrima. PlantSEED functional roles with their genes and reactions; genes were assigned by protein similarity to curated Arabidopsis enzymes.

Anthranilate synthase, amidotransferase component (EC 4.1.3.27)
  genes: LOC127767244 (ORGLA03G0411300), ORGLA04G0121500
  L-Glutamine + Chorismate => Pyruvate + L-Glutamate + H+ + Anthranilate
Anthranilate synthase, aminase component (EC 4.1.3.27)
  genes: LOC127766224 (ORGLA03G0111900), LOC127767089 (ORGLA03G0363200)
  L-Glutamine + Chorismate => Pyruvate + L-Glutamate + H+ + Anthranilate
Anthranilate phosphoribosyltransferase (EC 2.4.2.18)
  genes: LOC127765895 (ORGLA03G0018100)
  Anthranilate + PRPP => PPi + N-5-phosphoribosyl-anthranilate
Indole-3-glycerol phosphate synthase (EC 4.1.1.48)
  genes: ORGLA04G0124700
  H+ + 1-(2-carboxyphenylamino)-1-deoxyribulose 5-phosphate => H2O + CO2 + Indoleglycerol phosphate
Tryptophan synthase beta chain (EC 4.2.1.20)
  genes: ORGLA08G0016300
  L-Serine + indol => H2O + L-Tryptophan

Class: Amino acids

MetaCyc pathways covered: L-tryptophan biosynthesis